Coenzyme metabolism > tetrahydrofolate metabolism > pterin biosynthesis
Tripterygium wilfordii, MapMan bin assignment (PLAZA 5.0)

Identifier: 7.5.2
Parent bin: Coenzyme metabolism > tetrahydrofolate metabolism
Child terms with annotated genes: Coenzyme metabolism > tetrahydrofolate metabolism > pterin biosynthesis > GTP-cyclohydrolase (GCH1) (2); Coenzyme metabolism > tetrahydrofolate metabolism > pterin biosynthesis > Nudix-type hydrolase (1); Coenzyme metabolism > tetrahydrofolate metabolism > pterin biosynthesis > dihydroneopterin aldolase (1)

Coenzyme metabolism > tetrahydrofolate metabolism > pterin biosynthesis > GTP-cyclohydrolase (GCH1) (2):
TWI36G0434, TWI75G0253

Coenzyme metabolism > tetrahydrofolate metabolism > pterin biosynthesis > Nudix-type hydrolase (1):
- TWI31G0716

Coenzyme metabolism > tetrahydrofolate metabolism > pterin biosynthesis > dihydroneopterin aldolase (1):
- TWI18G1123
